# Carbapenem biosynthesis - Pseudomonas abietaniphila
KEGG pathway pabn00332
Organism: Pseudomonas abietaniphila (Prokaryotes > Bacteria > other Gammaproteobacteria > Pseudomonas)
Derived from the reference map by orthology, which does not show that the pathway is active here.
Only part of this genome's gene assignments is listed here.
Class: Metabolism > Biosynthesis of other secondary metabolites

Reactions
  L-Glutamate => L-Glutamyl 5-phosphate. ATP + L-Glutamate <=> ADP + L-Glutamyl 5-phosphate (R00239, EC 2.7.2.11). Catalysed by glutamate 5-kinase: proB (ABDX87_17290).
